# Polyketide sugar unit biosynthesis - Streptococcus uberis
KEGG pathway sub00523
Organism: Streptococcus uberis (Prokaryotes > Bacteria > Bacilli > Streptococcus)
The steps and any description are KEGG's general ones. This genome's genes are matched to them by orthology.
Class: Metabolism > Metabolism of terpenoids and polyketides

dTDP-L-Rha biosynthesis, Glc-1P => dTDP-L-Rha (module M00793, complete in this genome):
(1) D-Glucose 1-phosphate => dTDP-glucose. dTTP + D-Glucose 1-phosphate <=> Diphosphate + dTDP-glucose (R02328, EC 2.7.7.24). Catalysed by glucose-1-phosphate thymidylyltransferase: rmlA (SUB1121).
(2) dTDP-glucose => dTDP-4-oxo-6-deoxy-D-glucose. dTDP-glucose <=> dTDP-4-oxo-6-deoxy-D-glucose + H2O (R06513, EC 4.2.1.46). Catalysed by dTDP-glucose 4,6-dehydratase: rmlB (SUB1119).
(3) dTDP-4-oxo-6-deoxy-D-glucose <=> dTDP-4-dehydro-beta-L-rhamnose (R06514, EC 5.1.3.13). Catalysed by dTDP-4-dehydrorhamnose 3,5-epimerase: rmlC (SUB1120).
(4) dTDP-4-dehydro-beta-L-rhamnose => dTDP-L-rhamnose. dTDP-L-rhamnose + NADP+ <=> dTDP-4-dehydro-beta-L-rhamnose + NADPH + H+ (R02777, EC 1.1.1.133). Catalysed by dTDP-4-dehydrorhamnose reductase: rmlD (SUB0694).

Compounds on the reference map, across all species:
D-Glucose 1-phosphate; dTDP-4-dehydro-beta-L-rhamnose; dTDP-glucose; dTDP-6-deoxy-beta-L-talose; dTDP-L-rhamnose; dTDP-4-amino-4,6-dideoxy-D-glucose; dTDP-D-glucuronate; dTDP-3,4-dioxo-2,6-dideoxy-D-glucose; dTDP-D-fucose; dTDP-4-dimethylamino-4,6-dideoxy-5-C-methyl-D-allose; dTDP-4-oxo-5-C-methyl-L-rhamnose; dTDP-4-amino-4,6-dideoxy-5-C-methyl-D-allose; dTDP-4-oxo-6-deoxy-D-glucose; dTDP-3-oxo-6-deoxy-D-glucose; dTDP-3-oxo-4,6-dideoxy-D-glucose; dTDP-3-amino-3,4,6-trideoxy-D-glucose; dTDP-D-desosamine; dTDP-6-deoxy-D-allose; dTDP-3-methyl-4-oxo-2,6-dideoxy-L-allose; dTDP-L-mycarose; Maltol; dTDP-L-megosamine; dTDP-L-olivose; dTDP-L-oleandrose; dTDP-4-oxo-2,6-dideoxy-D-glucose; dTDP-3-amino-3,6-dideoxy-D-glucose; dTDP-4-oxo-6-deoxy-D-allose; dTDP-4-oxo-2,6-dideoxy-L-mannose; dTDP-4-oxo-2,6-dideoxy-D-allose; dTDP-D-mycaminose; dTDP-3-amino-2,3,6-trideoxy-4-keto-D-glucose; dTDP-5-dimethyl-L-lyxose; dTDP-3-oxo-2,6-dideoxy-D-glucose; dTDP-2,6-dideoxy-D-kanosamine; dTDP-D-angolosamine; dTDP-4-oxo-2,3,6-trideoxy-D-glucose; dTDP-4-amino-2,3,4,6-tetradeoxy-D-glucose; dTDP-D-forosamine; dTDP-3-methyl-4-oxo-2,6-dideoxy-D-glucose; dTDP-3-amino-3,6-dideoxy-alpha-D-galactopyranose; dTDP-3-dimethylamino-3,6-dideoxy-alpha-D-galactopyranose; dTDP-3-dehydro-6-deoxy-alpha-D-galactopyranose; dTDP-3-acetamido-3,6-dideoxy-alpha-D-galactopyranose; dTDP-alpha-D-fucofuranose; dTDP-3-O-methyl-4-oxo-2,6-dideoxy-L-mannose; dTDP-3-N,N-dimethylamino-2,3,6-trideoxy-4-keto-D-glucose; dTDP-3-N,N-dimethylamino-4-oxo-2,3,6-trideoxy-L-allose; dTDP-4-hydroxyamino-4,6-dideoxy-alpha-D-glucose; dTDP-4-deoxy-4-thio-alpha-D-digitoxose; dTDP-3-O-methyl-beta-L-rhamnose; dTDP-4-oxo-alpha-D-xylose; dTDP-4-oxo-2-deoxy-alpha-D-pentos-2-ene; dTDP-4-oxo-2-deoxy-beta-L-xylose; dTDP-4-amino-2,4-dideoxy-beta-L-xylose; dTDP-4-methylamino-2,4-dideoxy-beta-L-xylose; dTDP-4-ethylamino-3-O-methyl-2,4-dideoxy-L-threo-pentopyranose; dTDP-3-methyl-4-oxo-alpha-D-ribopyranose; dTDP-madurosamine

Modules complete in this genome:
  dTDP-L-Rha biosynthesis, Glc-1P => dTDP-L-Rha (M00793)

Related pathways:
  Amino sugar and nucleotide sugar metabolism; Streptomycin biosynthesis
